A KEGG organism pathway
Organism: Pseudomonas protegens Pf-5 (Prokaryotes > Bacteria > other Gammaproteobacteria > Pseudomonas)
Genes are placed on KEGG's reference pathway by orthology. The organism may not use every step.

Genes:
rppH (PFL_5900): RNA pyrophosphohydrolase [K08311; EC 3.6.1.-]
rne (PFL_1787): ribonuclease E [K08300; EC 3.1.26.12]
eno (PFL_1196): phosphopyruvate hydratase [K01689; EC 4.2.1.11]
pnp (PFL_0848): polyribonucleotide nucleotidyltransferase [K00962; EC 2.7.7.8]
rhlE_2 (PFL_5801): putative ATP-dependent RNA helicase [K11927; EC 5.6.2.7]
rhlE_1 (PFL_5407): putative ATP-dependent RNA helicase [K11927; EC 5.6.2.7]
rnr (PFL_0577): ribonuclease R [K12573; EC 3.1.13.1]
deaD (PFL_4251): cold-shock DEAD box protein A [K05592; EC 5.6.2.7]
recQ (PFL_1579): ATP-dependent DNA helicase RecQ [K03654; EC 5.6.2.4]
PFL_0289: ATP-dependent DNA helicase, RecQ family [K03654; EC 5.6.2.4]
rho (PFL_5981): transcription termination factor Rho [K03628]
dnaK (PFL_0827): chaperone protein DnaK [K04043]
groL (PFL_4838): chaperonin GroL [K04077; EC 5.6.1.7]
hfq (PFL_0566): RNA chaperone Hfq [K03666]
ppk (PFL_5984): polyphosphate kinase [K00937; EC 2.7.4.1]
ppk2 (PFL_4986): polyphosphate kinase 2 [K22468; EC 2.7.4.34]
pcnB (PFL_5275): poly(A) polymerase [K00970; EC 2.7.7.19]

This pathway is RNA degradation - Pseudomonas protegens Pf-5.
KEGG pathway pfl03018
Class: Genetic Information Processing > Folding, sorting and degradation
